Organism: Dioscorea rotundata
Source: DrotundataCyc enzyme list, placed on PMN pathways by enzyme name (computationally predicted pathway/genome database)

Reactions in order:
1. oxaloacetate + L-glutamate <=> L-aspartate + 2-oxoglutarate (EC 2.6.1.1)
   enzyme: aspartate transaminase, encoded by DRNTG_31906, DRNTG_33825, DRNTG_17745, DRNTG_21579, DRNTG_05466, DRNTG_07190
   enzyme: aspartate aminotransferase, encoded by DRNTG_21225
2. L-aspartate + ATP => L-aspartyl-4-phosphate + ADP (EC 2.7.2.4)
   enzyme: aspartate kinase, encoded by DRNTG_05049, DRNTG_05213, DRNTG_05214, DRNTG_05215, DRNTG_05464, DRNTG_29762, DRNTG_30496
3. L-aspartyl-4-phosphate + NADPH + H+ <=> L-aspartate 4-semialdehyde + phosphate + NADP+ (EC 1.2.1.11)
   enzyme: aspartate-semialdehyde dehydrogenase, encoded by DRNTG_04794
4. L-aspartate 4-semialdehyde + NAD(P)H + H+ => L-homoserine + NAD(P)+ (EC 1.1.1.3)
   enzyme: homoserine dehydrogenase, encoded by DRNTG_15865, DRNTG_05049, DRNTG_05213, DRNTG_05214, DRNTG_05215
5. L-homoserine + ATP => H+ + O-phospho-L-homoserine + ADP (EC 2.7.1.39)
   enzyme: homoserine kinase, encoded by DRNTG_14902
6. O-phospho-L-homoserine + H2O => phosphate + L-threonine (EC 4.2.3.1)
   enzyme: threonine synthase, encoded by DRNTG_11569
7. L-threonine => (Z)-2-aminobutenoate + H2O
   enzyme: threonine deaminase, encoded by DRNTG_12168
8. (Z)-2-aminobutenoate => 2-iminobutanoate (spontaneous)
9. 2-iminobutanoate + H2O => 2-oxobutanoate + ammonium (EC 3.5.99.10; spontaneous)
   follows step 7
10. H+ + pyruvate + 2-oxobutanoate => (S)-2-aceto-2-hydroxybutanoate + CO2 (EC 2.2.1.6)
   no enzyme is linked to this step in the database
   follows step 7
11. H+ + (S)-2-aceto-2-hydroxybutanoate + NADPH => (R)-2,3-dihydroxy-3-methylpentanoate + NADP+ (EC 1.1.1.86)
   no enzyme is linked to this step in the database
12. (R)-2,3-dihydroxy-3-methylpentanoate => (3S)-3-methyl-2-oxopentanoate + H2O (EC 4.2.1.9)
   no enzyme is linked to this step in the database
13. L-glutamate + (3S)-3-methyl-2-oxopentanoate => L-isoleucine + 2-oxoglutarate (EC 2.6.1.42)
   no enzyme is linked to this step in the database

Genes (19): DRNTG_31906, DRNTG_33825, DRNTG_17745, DRNTG_21225, DRNTG_21579, DRNTG_05466, DRNTG_07190, DRNTG_05049, DRNTG_05213, DRNTG_05214, DRNTG_05215, DRNTG_05464, DRNTG_29762, DRNTG_30496, DRNTG_04794, DRNTG_15865, DRNTG_14902, DRNTG_11569, DRNTG_12168

Pathway name: superpathway of L-isoleucine biosynthesis I

Identifier: PWY-3001
Pathway class: L-isoleucine Biosynthesis
Sub-pathways: L-isoleucine biosynthesis I (from threonine); L-threonine biosynthesis; L-homoserine biosynthesis; L-aspartate biosynthesis
Linked pathways: oxaloacetate -> TCA cycle I (prokaryotic)
Evidence in the reference record: computational

Summary (from the reference record of this pathway):
In AraCyc: This pathway has been computationally predicted to exist in Arabidopsis thaliana and has been filtered through a preliminary screen of human curation, during which it was assessed, based on various cues found in the literature (e.g.: chemical compounds found in Arabidopsis; mention of pathway/reactions), that the pathway might be relevant in Arabidopsis. Nevertheless, its existence in Arabidopsis requires to be experimentally ascertained. Further curation will ensue to confirm the first pass of validation.
